D-tagatose 6-phosphate degradation in Caloramator quimbayensis

Class: Carbohydrate metabolism. Proteins placed by automatic annotation (unreviewed entries).

Sub-pathway: D-glyceraldehyde 3-phosphate and glycerone phosphate from D-tagatose 6-phosphate
Step 1 of 2: tagatose-6-phosphate kinase (EC 2.7.1.144). Genes: SAMN05443428_10877 (A0A1T4XEE8), SAMN05443428_11558 (A0A1T4XX60)
  D-tagatofuranose 6-phosphate + ATP = D-tagatofuranose 1,6-bisphosphate + ADP + H(+) [RHEA:12420]
